Multi-process regulation > circadian clock system > evening element regulation > transcriptional co-activator (LNK)
Triticum aestivum, MapMan bin assignment (PLAZA 5.0)

Identifier: 27.1.6.1
Parent bin: Multi-process regulation > circadian clock system > evening element regulation

Genes assigned to this bin (4):
LOC123061210, LOC123069845, LOC123086091, LOC123097467
